5-methoxycarbonylmethyl-2-thiouridine-tRNA biosynthesis in Cajanus cajan

Class: tRNA modification. Proteins placed by automatic annotation (unreviewed entries).

Member: molybdopterin-synthase adenylyltransferase (EC 2.7.7.80); molybdopterin synthase sulfurtransferase (EC 2.8.1.11). Genes: MOCS3 (KK1_006064, A0A151U286)
  [molybdopterin-synthase sulfur-carrier protein]-C-terminal Gly-Gly + ATP + H(+) = [molybdopterin-synthase sulfur-carrier protein]-C-terminal Gly-Gly-AMP + diphosphate [RHEA:43616]
  [molybdopterin-synthase sulfur-carrier protein]-C-terminal Gly-Gly-AMP + S-sulfanyl-L-cysteinyl-[cysteine desulfurase] + AH2 = [molybdopterin-synthase sulfur-carrier protein]-C-terminal-Gly-aminoethanethioate + L-cysteinyl-[cysteine desulfurase] + A + AMP + 2 H(+) [RHEA:48612]
Other members. Genes: KK1_014650 (A0A151SWQ8), KK1_012397 (A0A151TGG8), KK1_009734 (A0A151TU40), KK1_008183 (A0A151U823), KK1_021182 (A0A151UCB2)
